glycogen metabolic pathway
Sus scrofa, Rat Genome Database Pathway Ontology annotations

Those metabolic reactions involved in the synthesis, utilization and/or degradation of glycogen, a highly branched polysaccharide that constitutes the major form of glucose storage in the cell.

Identifier: PW:0000533
Parent terms: is a carbohydrate metabolic pathway
Child terms with annotated genes: glycogen biosynthetic pathway (17); glycogen degradation pathway (23)
Evidence codes: ISO sequence orthology

Genes annotated directly (3):
- GCKR (glucokinase regulator): ISO PMID:14627435
- GYS2 (glycogen synthase 2): ISO PMID:15138155
- PYGL (glycogen phosphorylase L): ISO PMID:15138155

Further genes annotated to more specific terms (27):
- AGL (amylo-alpha-1, 6-glucosidase, 4-alpha-glucanotransferase)
- CALM1 (calmodulin 1)
- CALM2 (calmodulin 2)
- CALM3 (calmodulin 3)
- GBE1 (1,4-alpha-glucan branching enzyme 1)
- GSK3A (glycogen synthase kinase 3 alpha)
- GSK3B (glycogen synthase kinase 3 beta)
- GYG1 (glycogenin 1)
- GYS1 (glycogen synthase 1)
- PGM1 (phosphoglucomutase 1)
- PGM2 (phosphoglucomutase 2)
- PGM3 (phosphoglucomutase 3)
- PHKA1 (phosphorylase kinase regulatory subunit alpha 1)
- PHKA2 (phosphorylase kinase regulatory subunit alpha 2)
- PHKB (phosphorylase kinase regulatory subunit beta)
- PHKG1 (phosphorylase kinase catalytic subunit gamma 1)
- PHKG2 (phosphorylase kinase catalytic subunit gamma 2)
- PPP1CA (protein phosphatase 1 catalytic subunit alpha)
- PPP1CB (protein phosphatase 1 catalytic subunit beta)
- PPP1CC (protein phosphatase 1 catalytic subunit gamma)
- PPP1R3A (protein phosphatase 1 regulatory subunit 3A)
- PPP1R3B (protein phosphatase 1 regulatory subunit 3B)
- PPP1R3C (protein phosphatase 1 regulatory subunit 3C)
- PPP1R3D (protein phosphatase 1 regulatory subunit 3D)
- PPP1R3E (protein phosphatase 1 regulatory subunit 3E)
- PYGB (glycogen phosphorylase B)
- PYGM (glycogen phosphorylase, muscle associated)
